Organism: Friedmanniella luteola. Proteins placed by automatic annotation (unreviewed entries).

Sub-pathway: D-xylulose 5-phosphate from L-arabinose (bacterial route)
Step 1 of 3: L-arabinose isomerase (EC 5.3.1.4). Genes: araA (SAMN04488543_1107, A0A1H1PKJ0)
  beta-L-arabinopyranose = L-ribulose [RHEA:14821]

Pathway: L-arabinose degradation via L-ribulose (carbohydrate degradation) in Friedmanniella luteola.
